DTTP biosynthesis in Metarhizium guizhouense ARSEF 977

Class: Pyrimidine metabolism. Proteins placed by automatic annotation (unreviewed entries).

Member: thymidylate synthase (EC 2.1.1.45). Genes: MGU_05828 (A0A0B4GJ39)
  dUMP + (6R)-5,10-methylene-5,6,7,8-tetrahydrofolate = 7,8-dihydrofolate + dTMP [RHEA:12104]
